Pathway: Nucleotide excision repair - Brevundimonas naejangsanensis
KEGG pathway bne03420
Organism: Brevundimonas naejangsanensis (Prokaryotes > Bacteria > Alphaproteobacteria > Brevundimonas)
Genes are placed on KEGG's reference pathway by orthology. The organism may not use every step.
Class: Genetic Information Processing > Replication and repair

Nucleotide excision repair (NER) is a mechanism to recognize and repair bulky DNA damage caused by compounds, environmental carcinogens, and exposure to UV-light. In humans hereditary defects in the NER pathway are linked to at least three diseases: xeroderma pigmentosum (XP), Cockayne syndrome (CS), and trichothiodystrophy (TTD). The repair of damaged DNA involves at least 30 polypeptides within two different sub-pathways of NER known as transcription-coupled repair (TCR-NER) and global genome repair (GGR-NER). TCR refers to the expedited repair of lesions located in the actively transcribed strand of genes by RNA polymerase II (RNAP II). In GGR-NER the first step of damage recognition involves XPC-hHR23B complex together with XPE complex (in prokaryotes, uvrAB complex). The following steps of GGR-NER and TCR-NER are similar.

Genes:
* DA69_05940: transcription-repair coupling factor [K03723; EC 5.6.2.4]
* DA69_05305: excinuclease ABC subunit A [K03701]
* DA69_10180: excinuclease ABC subunit B [K03702]
* DA69_10105: excinuclease ABC subunit C [K03703]
* DA69_03200: DNA helicase II [K03657; EC 5.6.2.4]
* DA69_11350: DNA polymerase I [K02335; EC 2.7.7.7]
* DA69_02810: DNA ligase (NAD(+)) LigA [K01972; EC 6.5.1.2]
